A KEGG organism pathway
Organism: Lupinus angustifolius (narrow-leaved blue lupine) (Eukaryotes > Plants > Eudicots > Pea family)
Genes are placed on KEGG's reference pathway by orthology. The organism may not use every step.

Reactions:
Crotonoyl-CoA => (S)-3-Hydroxybutanoyl-CoA. (S)-3-Hydroxybutanoyl-CoA <=> Crotonoyl-CoA + H2O (R03026, EC 4.2.1.17). Catalysed by enoyl-CoA hydratase: 109362205.
Acetoacetyl-CoA => Acetyl-CoA. 2 Acetyl-CoA <=> CoA + Acetoacetyl-CoA (R00238, EC 2.3.1.9). Catalysed by acetyl-CoA C-acetyltransferase: 109357176, 109341477.
L-Lysine => N6-(L-1,3-Dicarboxypropyl)-L-lysine. N6-(L-1,3-Dicarboxypropyl)-L-lysine + NADP+ + H2O <=> L-Lysine + 2-Oxoglutarate + NADPH + H+ (R00716, EC 1.5.1.8). Catalysed by alpha-aminoadipic semialdehyde synthase: 109356534.
N6-(L-1,3-Dicarboxypropyl)-L-lysine <=> L-2-Aminoadipate 6-semialdehyde. N6-(L-1,3-Dicarboxypropyl)-L-lysine + NAD+ + H2O <=> L-Glutamate + L-2-Aminoadipate 6-semialdehyde + NADH + H+ (R02313, EC 1.5.1.9). Catalysed by alpha-aminoadipic semialdehyde synthase: 109356534.
L-2-Aminoadipate 6-semialdehyde => L-2-Aminoadipate. L-2-Aminoadipate 6-semialdehyde + NAD+ + H2O <=> L-2-Aminoadipate + NADH + H+ (R03102, EC 1.2.1.31). Catalysed by aldehyde dehydrogenase family 7 member A1: 109326919.
L-2-Aminoadipate 6-semialdehyde => L-2-Aminoadipate. L-2-Aminoadipate 6-semialdehyde + NADP+ + H2O <=> L-2-Aminoadipate + NADPH + H+ (R03103, EC 1.2.1.31). Catalysed by aldehyde dehydrogenase family 7 member A1: 109326919.
[Dihydrolipoyllysine-residue succinyltransferase] S-glutaryldihydrolipoyllysine => Glutaryl-CoA. Glutaryl-CoA + Enzyme N6-(dihydrolipoyl)lysine <=> CoA + [Dihydrolipoyllysine-residue succinyltransferase] S-glutaryldihydrolipoyllysine (R02571, EC 2.3.1.61). Catalysed by 2-oxoglutarate dehydrogenase E2 component (dihydrolipoamide succinyltransferase): 109360973, 109342075, 109357246.
Enzyme N6-(dihydrolipoyl)lysine => Enzyme N6-(lipoyl)lysine. Enzyme N6-(dihydrolipoyl)lysine + NAD+ <=> Enzyme N6-(lipoyl)lysine + NADH + H+ (R07618, EC 1.8.1.4). Catalysed by dihydrolipoyl dehydrogenase: 109362779, 109329783, 109362509, 109356808.
L-Pipecolate => (S)-2,3,4,5-Tetrahydropyridine-2-carboxylate. L-Pipecolate + Oxygen <=> (S)-2,3,4,5-Tetrahydropyridine-2-carboxylate + Hydrogen peroxide (R02204, EC 1.5.3.7). Catalysed by sarcosine oxidase / L-pipecolate oxidase: 109326050, 109344175.
Protein lysine => Protein N6-methyl-L-lysine. Protein lysine + S-Adenosyl-L-methionine <=> Protein N6-methyl-L-lysine + S-Adenosyl-L-homocysteine (R03875, EC 2.1.1.354, 2.1.1.355, 2.1.1.356, 2.1.1.357, 2.1.1.368, 2.1.1.369, 2.1.1.60). Catalysed by [histone H3]-lysine9 N-trimethyltransferase EHMT: 109338148, 109333113, 109361049; [histone H3]-lysine4/36 N-trimethyltransferase SMYD: 109328710; [histone H3]-lysine27 N-trimethyltransferase EZH2: 109346276; [histone H3]-lysine36 N-dimethyltransferase SETMAR: 109336425; calmodulin-lysine N-methyltransferase: 109350174; [histone H3]-lysine4 N-trimethyltransferase ATXR3: 109355200, 109358226; [histone H3]-lysine9 N-dimethyltransferase: 109330010, 109358494, 109337045, 109345936, 109350331, 109341323; [histone H3]-lysine27 N-methyltransferase: 109340713, 109343411.
Protein N6-methyl-L-lysine => Protein N6,N6-dimethyl-L-lysine. S-Adenosyl-L-methionine + Protein N6-methyl-L-lysine <=> S-Adenosyl-L-homocysteine + Protein N6,N6-dimethyl-L-lysine (R04866, EC 2.1.1.354, 2.1.1.355, 2.1.1.356, 2.1.1.357, 2.1.1.368, 2.1.1.60). Catalysed by [histone H3]-lysine9 N-trimethyltransferase EHMT: 109338148, 109333113, 109361049; [histone H3]-lysine4/36 N-trimethyltransferase SMYD: 109328710; [histone H3]-lysine27 N-trimethyltransferase EZH2: 109346276; [histone H3]-lysine36 N-dimethyltransferase SETMAR: 109336425; calmodulin-lysine N-methyltransferase: 109350174; [histone H3]-lysine4 N-trimethyltransferase ATXR3: 109355200, 109358226; [histone H3]-lysine9 N-dimethyltransferase: 109330010, 109358494, 109337045, 109345936, 109350331, 109341323.
Protein N6,N6-dimethyl-L-lysine => Protein N6,N6,N6-trimethyl-L-lysine. S-Adenosyl-L-methionine + Protein N6,N6-dimethyl-L-lysine <=> S-Adenosyl-L-homocysteine + Protein N6,N6,N6-trimethyl-L-lysine (R04867, EC 2.1.1.354, 2.1.1.355, 2.1.1.356, 2.1.1.60). Catalysed by [histone H3]-lysine9 N-trimethyltransferase EHMT: 109338148, 109333113, 109361049; [histone H3]-lysine4/36 N-trimethyltransferase SMYD: 109328710; [histone H3]-lysine27 N-trimethyltransferase EZH2: 109346276; calmodulin-lysine N-methyltransferase: 109350174; [histone H3]-lysine4 N-trimethyltransferase ATXR3: 109355200, 109358226.
4-Trimethylammoniobutanal => 4-Trimethylammoniobutanoate. 4-Trimethylammoniobutanal + NAD+ + H2O <=> 4-Trimethylammoniobutanoate + NADH + H+ (R03283, EC 1.2.1.3). Catalysed by aldehyde dehydrogenase (NAD+): 109327179, 109327180, 109333428, 109360260, 109332944, 109343374, 109350163, 109357703, 109337765, 109331610, 109351565, 109362731; aldehyde dehydrogenase family 7 member A1: 109326919.

Compounds on the reference map, across all species:
Acetyl-CoA; 2-Oxoglutarate; Glycine; Succinate; L-Lysine; Thiamin diphosphate; Butanoyl-CoA; Acetoacetate; 2-Oxoadipate; Acetoacetyl-CoA; L-Pipecolate; 5-Aminopentanoate; N6-(L-1,3-Dicarboxypropyl)-L-lysine; (S)-2,3,4,5-Tetrahydropyridine-2-carboxylate; Carnitine; Glutarate; Glutaryl-CoA; D-Lysine; Crotonoyl-CoA; L-2-Aminoadipate; 5-Aminopentanamide; (R)-2-Hydroxyglutarate; (3S)-3,6-Diaminohexanoate; (S)-3-Hydroxybutanoyl-CoA; 4-Trimethylammoniobutanal; 4-Trimethylammoniobutanoate; (3S,5S)-3,5-Diaminohexanoate; Procollagen 5-hydroxy-L-lysine; (3S)-3-Hydroxy-N6,N6,N6-trimethyl-L-lysine; Cadaverine; Protein lysine; N6-Acetyl-L-lysine; 5-Acetamidopentanoate; (S)-2-Hydroxyglutarate; 6-Amino-2-oxohexanoate; 5-Oxopentanoate; 5-Phosphooxy-L-lysine; (S)-5-Amino-3-oxohexanoic acid; N6,N6,N6-Trimethyl-L-lysine; D-Lysopine; L-2-Aminoadipate 6-semialdehyde; Delta1-Piperideine-2-carboxylate; 5-(D-Galactosyloxy)-L-lysine-procollagen; (2R,5S)-2,5-Diaminohexanoate; L-3-Aminobutyryl-CoA; Protein N6-methyl-L-lysine; Protein N6,N6-dimethyl-L-lysine; Protein N6,N6,N6-trimethyl-L-lysine; 6-Acetamido-2-oxohexanoate; 2-Amino-5-oxohexanoate; [Dihydrolipoyllysine-residue succinyltransferase] S-glutaryldihydrolipoyllysine; 5-Aminopentanal; Enzyme N6-(lipoyl)lysine; Enzyme N6-(dihydrolipoyl)lysine; L-Hydroxylysine; 4-Carboxy-1-hydroxybutyryl-ThPP

This pathway is Lysine degradation - Lupinus angustifolius (narrow-leaved blue lupine).
KEGG pathway lang00310
Class: Metabolism > Amino acid metabolism

Related pathways:
Citrate cycle (TCA cycle); Lysine biosynthesis; Biotin metabolism
